Purine catabolism in Enterococcus faecalis ERR2230084
Subsystem of AGORA2 Enterococcus faecalis ERR2230084, a genome-scale metabolic model of Enterococcus faecalis ERR2230084, version 2.01. It holds 12 reactions and 12 genes.

- 5-amino-1-(5-phospho-D-ribosyl)imidazole-4-carboxylate + proton → 5-amino-1-(5-phospho-D-ribosyl)imidazole + Carbon dioxide in the cytosol. 5aizc decarboxylase (EC 4.1.1.21), encoded by (ERR2230084.contigs.RAST.CDS.2267 and (ERR2230084.contigs.RAST.CDS.1152 or ERR2230084.contigs.RAST.CDS.2268)) or (ERR2230084.contigs.RAST.CDS.2268 or ERR2230084.contigs.RAST.CDS.1152) or ERR2230084.contigs.RAST.CDS.2267. MetaNetX MNXR81638.
- Adenosine + Water + proton → Inosine + Ammonium in the cytosol. Adenosine Deaminase (EC 3.5.4.4), encoded by ERR2230084.contigs.RAST.CDS.2610. Rhea 24411; KEGG R01560; MetaNetX MNXR95432.
- Inosine + hydrogenphosphate ⇌ Hypoxanthine + alpha-D-Ribose 1-phosphate in the cytosol. Purine-Nucleoside Phosphorylase (Inosine) (EC 2.4.2.1, 2.4.2.15), encoded by ERR2230084.contigs.RAST.CDS.2622 or ERR2230084.contigs.RAST.CDS.2623. Rhea 27649; KEGG R01863; MetaNetX MNXR103347.
- Deoxyinosine + hydrogenphosphate ⇌ 2-Deoxy-D-ribose 1-phosphate + Hypoxanthine in the cytosol. Purine-Nucleoside Phosphorylase (Deoxyinosine) (EC 2.4.2.1, 2.4.2.4), encoded by ERR2230084.contigs.RAST.CDS.2623 or ERR2230084.contigs.RAST.CDS.2622. Rhea 27753; KEGG R02748; MetaNetX MNXR103348.
- 2-deoxyadenosine + hydrogenphosphate ⇌ 2-Deoxy-D-ribose 1-phosphate + Adenine in the cytosol. Purine-Nucleoside Phosphorylase (Deoxyadenosine) (EC 2.4.2.1), encoded by ERR2230084.contigs.RAST.CDS.2622 or ERR2230084.contigs.RAST.CDS.2623. Rhea 27745; KEGG R02557; MetaNetX MNXR103344.
- Deoxyguanosine + hydrogenphosphate ⇌ 2-Deoxy-D-ribose 1-phosphate + Guanine in the cytosol. Purine-Nucleoside Phosphorylase (Deoxyguanosine) (EC 2.4.2.1, 2.4.2.4), encoded by ERR2230084.contigs.RAST.CDS.2622 or ERR2230084.contigs.RAST.CDS.2623. Rhea 27741; KEGG R01969; MetaNetX MNXR103346.
- Guanosine + hydrogenphosphate ⇌ Guanine + alpha-D-Ribose 1-phosphate in the cytosol. Purine-Nucleoside Phosphorylase (Guanosine) (EC 2.4.2.1, 2.4.2.15), encoded by ERR2230084.contigs.RAST.CDS.2622 or ERR2230084.contigs.RAST.CDS.2623. Rhea 13236; KEGG R02147; MetaNetX MNXR103345.
- Adenosine + Water → Adenine + D-ribose in the cytosol. adenosine hydrolase (EC 3.2.2.8), encoded by ERR2230084.contigs.RAST.CDS.1223. MetaNetX MNXR68287.
- Allantoin + Water → allantoate + proton in the cytosol. allantoinase (EC 3.5.2.5), encoded by ERR2230084.contigs.RAST.CDS.125. MetaNetX MNXR81659.
- Water + IMP → Inosine + hydrogenphosphate in the cytosol. 5-Nucleotidase (IMP) (EC 3.1.3.5, 3.1.3.99), encoded by ERR2230084.contigs.RAST.CDS.959. Rhea 27721; KEGG R01126; MetaNetX MNXR102030.
- 5-Phospho-alpha-D-ribose 1-diphosphate + Xanthine → Diphosphate + Xanthosine 5-phosphate in the cytosol. xanthine phosphoribosyltransferase (EC 2.4.2.22, 2.4.2.8), encoded by ERR2230084.contigs.RAST.CDS.95 or ERR2230084.contigs.RAST.CDS.1154. KEGG R02142; MetaNetX MNXR105243.
- Water + Nicotinamide adenine dinucleotide + Xanthine → proton + Nicotinamide adenine dinucleotide - reduced + Urate in the cytosol. Xanthine:NAD+ Oxidoreductase (EC 1.17.1.4), encoded by ERR2230084.contigs.RAST.CDS.1773 and ERR2230084.contigs.RAST.CDS.1773 and unknown gene. MetaNetX MNXR5348.